A KEGG organism pathway
Organism: Sphingomonas qomolangmaensis (Prokaryotes > Bacteria > Alphaproteobacteria > Sphingomonas)
The steps and any description are KEGG's general ones. This genome's genes are matched to them by orthology.

Reactions
* UDP-N-acetyl-alpha-D-glucosamine => UDP-N-acetyl-3-(1-carboxyvinyl)-D-glucosamine. Phosphoenolpyruvate + UDP-N-acetyl-alpha-D-glucosamine <=> UDP-N-acetyl-3-(1-carboxyvinyl)-D-glucosamine + Orthophosphate (R00660, EC 2.5.1.7). Catalysed by UDP-N-acetylglucosamine 1-carboxyvinyltransferase: murA (NMP03_13195).
* UDP-N-acetyl-3-(1-carboxyvinyl)-D-glucosamine => UDP-N-acetylmuramate. UDP-N-acetylmuramate + NAD+ <=> UDP-N-acetyl-3-(1-carboxyvinyl)-D-glucosamine + NADH + H+ (R03191, EC 1.3.1.98). Catalysed by UDP-N-acetylmuramate dehydrogenase: murB (NMP03_00685).
* UDP-N-acetylmuramate => UDP-N-acetylmuramoyl-L-alanine. ATP + UDP-N-acetylmuramate + L-Alanine <=> ADP + Orthophosphate + UDP-N-acetylmuramoyl-L-alanine (R03193, EC 6.3.2.8). Catalysed by UDP-N-acetylmuramate--alanine ligase: murC (NMP03_00680).
* UDP-N-acetylmuramoyl-L-alanine => UDP-N-acetylmuramoyl-L-alanyl-D-glutamate. ATP + UDP-N-acetylmuramoyl-L-alanine + D-Glutamate <=> ADP + Orthophosphate + UDP-N-acetylmuramoyl-L-alanyl-D-glutamate (R02783, EC 6.3.2.9). Catalysed by UDP-N-acetylmuramoylalanine--D-glutamate ligase: murD (NMP03_00665).
* UDP-N-acetylmuramoyl-L-alanyl-gamma-D-glutamyl-L-lysine + D-Alanyl-D-alanine => UDPMurNAc(oyl-L-Ala-D-gamma-Glu-L-Lys-D-Ala-D-Ala). ATP + UDP-N-acetylmuramoyl-L-alanyl-gamma-D-glutamyl-L-lysine + D-Alanyl-D-alanine <=> ADP + Orthophosphate + UDPMurNAc(oyl-L-Ala-D-gamma-Glu-L-Lys-D-Ala-D-Ala) (R04573, EC 6.3.2.10). Catalysed by UDP-N-acetylmuramoyl-tripeptide--D-alanyl-D-alanine ligase: murF (NMP03_00655).
* UDPMurNAc(oyl-L-Ala-D-gamma-Glu-L-Lys-D-Ala-D-Ala) + di-trans,poly-cis-Undecaprenyl phosphate => MurAc(oyl-L-Ala-D-gamma-Glu-L-Lys-D-Ala-D-Ala)-diphospho-undecaprenol. UDPMurNAc(oyl-L-Ala-D-gamma-Glu-L-Lys-D-Ala-D-Ala) + di-trans,poly-cis-Undecaprenyl phosphate <=> UMP + MurAc(oyl-L-Ala-D-gamma-Glu-L-Lys-D-Ala-D-Ala)-diphospho-undecaprenol (R05629, EC 2.7.8.13). Catalysed by phospho-N-acetylmuramoyl-pentapeptide-transferase: mraY (NMP03_00660).
* MurAc(oyl-L-Ala-D-gamma-Glu-L-Lys-D-Ala-D-Ala)-diphospho-undecaprenol => Undecaprenyl-diphospho-N-acetylmuramoyl-(N-acetylglucosamine)-L-alanyl-gamma-D-glutamyl-L-lysyl-D-alanyl-D-alanine. MurAc(oyl-L-Ala-D-gamma-Glu-L-Lys-D-Ala-D-Ala)-diphospho-undecaprenol + UDP-N-acetyl-alpha-D-glucosamine <=> Undecaprenyl-diphospho-N-acetylmuramoyl-(N-acetylglucosamine)-L-alanyl-gamma-D-glutamyl-L-lysyl-D-alanyl-D-alanine + UDP (R05662, EC 2.4.1.227). Catalysed by UDP-N-acetylglucosamine--N-acetylmuramyl-(pentapeptide) pyrophosphoryl-undecaprenol N-acetylglucosamine transferase: NMP03_00675.
* UDP-N-acetylmuramoyl-L-alanyl-D-glutamate => UDP-N-acetylmuramoyl-L-alanyl-gamma-D-glutamyl-meso-2,6-diaminopimelate. ATP + UDP-N-acetylmuramoyl-L-alanyl-D-glutamate + meso-2,6-Diaminoheptanedioate <=> ADP + Orthophosphate + UDP-N-acetylmuramoyl-L-alanyl-gamma-D-glutamyl-meso-2,6-diaminopimelate (R02788, EC 6.3.2.13). Catalysed by UDP-N-acetylmuramoyl-L-alanyl-D-glutamate--2,6-diaminopimelate ligase: NMP03_00650.
* UDP-N-acetylmuramoyl-L-alanyl-gamma-D-glutamyl-meso-2,6-diaminopimelate + D-Alanyl-D-alanine => UDP-N-acetylmuramoyl-L-alanyl-D-glutamyl-6-carboxy-L-lysyl-D-alanyl-D-alanine. ATP + UDP-N-acetylmuramoyl-L-alanyl-gamma-D-glutamyl-meso-2,6-diaminopimelate + D-Alanyl-D-alanine <=> ADP + Orthophosphate + UDP-N-acetylmuramoyl-L-alanyl-D-glutamyl-6-carboxy-L-lysyl-D-alanyl-D-alanine (R04617, EC 6.3.2.10). Catalysed by UDP-N-acetylmuramoyl-tripeptide--D-alanyl-D-alanine ligase: murF.
* UDP-N-acetylmuramoyl-L-alanyl-D-glutamyl-6-carboxy-L-lysyl-D-alanyl-D-alanine + di-trans,poly-cis-Undecaprenyl phosphate => Undecaprenyl-diphospho-N-acetylmuramoyl-L-alanyl-D-glutamyl-meso-2,6-diaminopimeloyl-D-alanyl-D-alanine. UDP-N-acetylmuramoyl-L-alanyl-D-glutamyl-6-carboxy-L-lysyl-D-alanyl-D-alanine + di-trans,poly-cis-Undecaprenyl phosphate <=> UMP + Undecaprenyl-diphospho-N-acetylmuramoyl-L-alanyl-D-glutamyl-meso-2,6-diaminopimeloyl-D-alanyl-D-alanine (R05630, EC 2.7.8.13). Catalysed by phospho-N-acetylmuramoyl-pentapeptide-transferase: mraY.
* Undecaprenyl-diphospho-N-acetylmuramoyl-L-alanyl-D-glutamyl-meso-2,6-diaminopimeloyl-D-alanyl-D-alanine => Undecaprenyl-diphospho-N-acetylmuramoyl-(N-acetylglucosamine)-L-alanyl-D-glutamyl-meso-2,6-diaminopimeloyl-D-alanyl-D-alanine. Undecaprenyl-diphospho-N-acetylmuramoyl-L-alanyl-D-glutamyl-meso-2,6-diaminopimeloyl-D-alanyl-D-alanine + UDP-N-acetyl-alpha-D-glucosamine <=> Undecaprenyl-diphospho-N-acetylmuramoyl-(N-acetylglucosamine)-L-alanyl-D-glutamyl-meso-2,6-diaminopimeloyl-D-alanyl-D-alanine + UDP (R05032, EC 2.4.1.227). Catalysed by UDP-N-acetylglucosamine--N-acetylmuramyl-(pentapeptide) pyrophosphoryl-undecaprenol N-acetylglucosamine transferase: NMP03_00675.
* UDP-N-acetyl-3-(1-carboxyvinyl)-D-glucosamine => UDP-N-acetylmuramate. UDP-N-acetylmuramate + NADP+ <=> UDP-N-acetyl-3-(1-carboxyvinyl)-D-glucosamine + NADPH + H+ (R03192, EC 1.3.1.98). Catalysed by UDP-N-acetylmuramate dehydrogenase: murB.
* D-Alanine <=> D-Alanyl-D-alanine. ATP + 2 D-Alanine <=> ADP + Orthophosphate + D-Alanyl-D-alanine (R01150, EC 6.3.2.4). Catalysed by D-alanine-D-alanine ligase: NMP03_00690.
* trans,trans-Farnesyl diphosphate => di-trans,poly-cis-Undecaprenyl diphosphate. trans,trans-Farnesyl diphosphate + 8 Isopentenyl diphosphate <=> di-trans,poly-cis-Undecaprenyl diphosphate + 8 Diphosphate (R06447, EC 2.5.1.31). Catalysed by undecaprenyl diphosphate synthase: NMP03_04145.
* di-trans,poly-cis-Undecaprenyl diphosphate => di-trans,poly-cis-Undecaprenyl phosphate. di-trans,poly-cis-Undecaprenyl diphosphate + H2O <=> di-trans,poly-cis-Undecaprenyl phosphate + Orthophosphate (R05627, EC 3.6.1.27). Catalysed by undecaprenyl-diphosphatase: NMP03_15740; undecaprenyl-diphosphatase: NMP03_03280.

Other genes on the map
* mtgA (NMP03_05455): monofunctional biosynthetic peptidoglycan transglycosylase [K03814; EC 2.4.99.28]
* NMP03_09835: transglycosylase domain-containing protein [K05366; EC 2.4.99.28, 3.4.16.4]
* mrdA (NMP03_03940): penicillin-binding protein 2 [K05515; EC 3.4.16.4]
* NMP03_04330: D-alanyl-D-alanine carboxypeptidase [K07258; EC 3.4.16.4]

The pathway described above: Peptidoglycan biosynthesis - Sphingomonas qomolangmaensis
KEGG pathway sqo00550
Class: Metabolism > Glycan biosynthesis and metabolism
